A KEGG organism pathway
Organism: Marinomonas mediterranea (Prokaryotes > Bacteria > other Gammaproteobacteria > Marinomonas)
Projected from a reference pathway through KEGG orthologs, so not all of it need apply to this organism.

Reaction sequence 1
(1) Benzoate => (1R,6S)-1,6-Dihydroxycyclohexa-2,4-diene-1-carboxylate. Benzoate + NADH + H+ + Oxygen <=> (1R,6S)-1,6-Dihydroxycyclohexa-2,4-diene-1-carboxylate + NAD+ (R05621, EC 1.14.12.10). Catalysed by benzoate/toluate 1,2-dioxygenase subunit alpha: Marme_1561; benzoate/toluate 1,2-dioxygenase subunit beta: Marme_1560; benzoate/toluate 1,2-dioxygenase reductase component: Marme_1559.
(2) (1R,6S)-1,6-Dihydroxycyclohexa-2,4-diene-1-carboxylate => Catechol. (1R,6S)-1,6-Dihydroxycyclohexa-2,4-diene-1-carboxylate + NAD+ <=> Catechol + NADH + CO2 + H+ (R00813, EC 1.3.1.25). Catalysed by dihydroxycyclohexadiene carboxylate dehydrogenase: Marme_1558.
(3) New starting compound: Toluate => cis-1,2-Dihydroxy-4-methylcyclohexa-3,5-diene-1-carboxylate. Toluate + Oxygen + NADH + H+ <=> cis-1,2-Dihydroxy-4-methylcyclohexa-3,5-diene-1-carboxylate + NAD+ (R05290, EC 1.14.12.-). Catalysed by benzoate/toluate 1,2-dioxygenase subunit alpha: Marme_1561; benzoate/toluate 1,2-dioxygenase subunit beta: Marme_1560; benzoate/toluate 1,2-dioxygenase reductase component: Marme_1559.
(4) cis-1,2-Dihydroxy-4-methylcyclohexa-3,5-diene-1-carboxylate => 4-Methylcatechol. cis-1,2-Dihydroxy-4-methylcyclohexa-3,5-diene-1-carboxylate + NAD+ <=> 4-Methylcatechol + CO2 + NADH + H+ (R05292, EC 1.3.1.67). Catalysed by dihydroxycyclohexadiene carboxylate dehydrogenase: Marme_1558.
(5) New starting compound: o-Toluate => 1,2-Dihydroxy-6-methylcyclohexa-3,5-dienecarboxylate. o-Toluate + Oxygen + NADH + H+ <=> 1,2-Dihydroxy-6-methylcyclohexa-3,5-dienecarboxylate + NAD+ (R05428, EC 1.14.12.-). Catalysed by benzoate/toluate 1,2-dioxygenase subunit alpha: Marme_1561; benzoate/toluate 1,2-dioxygenase subunit beta: Marme_1560; benzoate/toluate 1,2-dioxygenase reductase component: Marme_1559.
(6) 1,2-Dihydroxy-6-methylcyclohexa-3,5-dienecarboxylate => 2,3-Dihydroxytoluene. 1,2-Dihydroxy-6-methylcyclohexa-3,5-dienecarboxylate + NAD+ <=> 2,3-Dihydroxytoluene + NADH + CO2 + H+ (R05314, EC 1.3.1.68). Catalysed by dihydroxycyclohexadiene carboxylate dehydrogenase: Marme_1558.
(7) New starting compound: m-Methylbenzoate => 1,6-Dihydroxy-5-methylcyclohexa-2,4-dienecarboxylate. m-Methylbenzoate + NADH + Oxygen + H+ <=> 1,6-Dihydroxy-5-methylcyclohexa-2,4-dienecarboxylate + NAD+ (R05665, EC 1.14.12.-). Catalysed by benzoate/toluate 1,2-dioxygenase subunit alpha: Marme_1561; benzoate/toluate 1,2-dioxygenase subunit beta: Marme_1560; benzoate/toluate 1,2-dioxygenase reductase component: Marme_1559.
(8) 1,6-Dihydroxy-5-methylcyclohexa-2,4-dienecarboxylate => 2,3-Dihydroxytoluene. 1,6-Dihydroxy-5-methylcyclohexa-2,4-dienecarboxylate + NAD+ <=> 2,3-Dihydroxytoluene + CO2 + NADH + H+ (R05309, EC 1.3.1.-). Catalysed by dihydroxycyclohexadiene carboxylate dehydrogenase: Marme_1558.

Reaction sequence 2 (genes listed for only part of it)
(1) p-Xylene => 4-Methylbenzyl alcohol. Reaction R05288. No gene is listed for this step.
(2) 4-Methylbenzyl alcohol => p-Tolualdehyde. 4-Methylbenzyl alcohol + NAD+ <=> p-Tolualdehyde + NADH + H+ (R05282, EC 1.1.1.90). Catalysed by aryl-alcohol dehydrogenase: Marme_3836.
(3) p-Tolualdehyde => Toluate. p-Tolualdehyde + NADP+ + H2O <=> Toluate + NADPH + H+ (R05289, EC 1.2.1.28). Catalysed by benzaldehyde dehydrogenase (NAD): Marme_4049.
(4) New starting compound: o-Xylene => 2-Methylbenzyl alcohol. Reaction R05442. No gene is listed for this step.
(5) 2-Methylbenzyl alcohol => 2-Methylbenzaldehyde. 2-Methylbenzyl alcohol + NAD+ <=> 2-Methylbenzaldehyde + NADH + H+ (R05348, EC 1.1.1.90). Catalysed by aryl-alcohol dehydrogenase: Marme_3836.
(6) 2-Methylbenzaldehyde => o-Toluate. 2-Methylbenzaldehyde + NADP+ + H2O <=> o-Toluate + NADPH + H+ (R05663, EC 1.2.1.28). Catalysed by benzaldehyde dehydrogenase (NAD): Marme_4049.
(7) New starting compound: m-Xylene => 3-Methylbenzyl alcohol. Reaction R05443. No gene is listed for this step.
(8) 3-Methylbenzyl alcohol => 3-Methylbenzaldehyde. 3-Methylbenzyl alcohol + NAD+ <=> 3-Methylbenzaldehyde + NADH + H+ (R05347, EC 1.1.1.90). Catalysed by aryl-alcohol dehydrogenase: Marme_3836.
(9) 3-Methylbenzaldehyde => m-Methylbenzoate. 3-Methylbenzaldehyde + NADP+ + H2O <=> m-Methylbenzoate + NADPH + H+ (R05664, EC 1.2.1.28). Catalysed by benzaldehyde dehydrogenase (NAD): Marme_4049.

Further reactions
  Toluate => cis-1,2-Dihydroxy-4-methylcyclohexa-3,5-diene-1-carboxylate. Toluate + Oxygen + NADPH + H+ <=> cis-1,2-Dihydroxy-4-methylcyclohexa-3,5-diene-1-carboxylate + NADP+ (R05291, EC 1.14.12.-). Catalysed by benzoate/toluate 1,2-dioxygenase subunit alpha: Marme_1561; benzoate/toluate 1,2-dioxygenase subunit beta: Marme_1560; benzoate/toluate 1,2-dioxygenase reductase component: Marme_1559.
  cis-1,2-Dihydroxy-4-methylcyclohexa-3,5-diene-1-carboxylate => 4-Methylcatechol. cis-1,2-Dihydroxy-4-methylcyclohexa-3,5-diene-1-carboxylate + NADP+ <=> 4-Methylcatechol + CO2 + NADPH + H+ (R05293, EC 1.3.1.67). Catalysed by dihydroxycyclohexadiene carboxylate dehydrogenase: Marme_1558.

Compounds on the reference map, across all species
Pyruvate; Acetyl-CoA; Acetaldehyde; Propanoyl-CoA; Propanal; 2-Hydroxy-2,4-pentadienoate; Toluate; 2,3-Dihydroxytoluene; 4-Hydroxy-2-oxopentanoate; 2-Hydroxy-6-keto-2,4-heptadienoate; p-Cymene; p-Cumic alcohol; 4-Isopropylbenzaldehyde; p-Cumate; cis-2,3-Dihydroxy-2,3-dihydro-p-cumate; 2,3-Dihydroxy-p-cumate; 2-Hydroxy-3-carboxy-6-oxo-7-methylocta-2,4-dienoate; 2-Hydroxy-6-oxo-7-methylocta-2,4-dienoate; 1,6-Dihydroxy-5-methylcyclohexa-2,4-dienecarboxylate; cis-1,2-Dihydroxy-4-methylcyclohexa-3,5-diene-1-carboxylate; 4-Methylcatechol; 1,2-Dihydroxy-6-methylcyclohexa-3,5-dienecarboxylate; p-Xylene; 4-Methylbenzyl alcohol; p-Tolualdehyde; 2-Hydroxy-5-methyl-cis,cis-muconic semialdehyde; 4-Hydroxy-2-oxohexanoic acid; m-Xylene; 3-Methylbenzaldehyde; m-Methylbenzoate; o-Xylene; 2-Methylbenzyl alcohol; 2-Methylbenzaldehyde; o-Toluate; 3-Methylbenzyl alcohol; 2-Hydroxy-5-methyl-cis,cis-muconate; 2-Oxo-5-methyl-cis-muconate; 2-Hydroxy-cis-hex-2,4-dienoate

This pathway is Xylene degradation - Marinomonas mediterranea.
KEGG pathway mme00622
Class: Metabolism > Xenobiotics biodegradation and metabolism

Modules complete in this genome
  Benzoate degradation, benzoate => catechol / methylbenzoate => methylcatechol (M00551)

Related pathways
  Glycolysis / Gluconeogenesis; Citrate cycle (TCA cycle); Toluene degradation; Propanoate metabolism
